# DNA damage response > base excision repair (BER) > apurinic/apyrimidinic (AP) endonuclease activities > AP-endonuclease (APE2)

Organism: Oryza sativa Japonica Group
Source: MapMan bin assignment (MapMan store resource 541)

Genes assigned to this bin (1):
- LOC4347697 (DNA-(apurinic or apyrimidinic site) endonuclease 2)

Identifier: 14.5.10.2
Parent bin: DNA damage response > base excision repair (BER) > apurinic/apyrimidinic (AP) endonuclease activities
